CTP biosynthesis via de novo pathway in Neoroseomonas alkaliterrae

Class: Pyrimidine metabolism. Proteins placed by automatic annotation (unreviewed entries).

Sub-pathway: UDP from UMP (UMPK route)
Step 1 of 1: UMP kinase (EC 2.7.4.22). Genes: pyrH (FHS88_001660, A0A840XLQ8)
  UMP + ATP = UDP + ADP [RHEA:24400]

Sub-pathway: CTP from UDP
Step 2 of 2: CTP synthase (glutamine hydrolyzing) (EC 6.3.4.2). Genes: pyrG (FHS88_002406, A0A840Y8B2)
  UTP + L-glutamine + ATP + H2O = CTP + L-glutamate + ADP + phosphate + 2 H(+) [RHEA:26426]
  UTP + NH4(+) + ATP = CTP + ADP + phosphate + 2 H(+) [RHEA:16597]
  L-glutamine + H2O = L-glutamate + NH4(+) [RHEA:15889]
